(R)-pantothenate biosynthesis in Pseudidiomarina indica

Class: Cofactor biosynthesis. Proteins placed by automatic annotation (unreviewed entries).

Sub-pathway: (R)-pantoate from 3-methyl-2-oxobutanoate
Step 1 of 2: 3-methyl-2-oxobutanoate hydroxymethyltransferase (EC 2.1.2.11). Genes: panB (SAMN02927930_01683, A0A1G6DFT6)
  (6R)-5,10-methylene-5,6,7,8-tetrahydrofolate + 3-methyl-2-oxobutanoate + H2O = 2-dehydropantoate + (6S)-5,6,7,8-tetrahydrofolate [RHEA:11824]
Step 2 of 2: 2-dehydropantoate 2-reductase (EC 1.1.1.169). Genes: SAMN02927930_01090 (A0A1G6C6G5)
  (R)-pantoate + NADP(+) = 2-dehydropantoate + NADPH + H(+) [RHEA:16233]

Sub-pathway: (R)-pantothenate from (R)-pantoate and beta-alanine
Step 1 of 1: pantoate--beta-alanine ligase (AMP-forming) (EC 6.3.2.1). Genes: panC (SAMN02927930_01682, A0A1G6DGN3)
  (R)-pantoate + beta-alanine + ATP = (R)-pantothenate + AMP + diphosphate + H(+) [RHEA:10912]
